A KEGG organism pathway
Organism: Camelus ferus (Wild Bactrian camel) (Eukaryotes > Animals > Mammals > Artiodactyla)
Genes are placed on KEGG's reference pathway by orthology. The organism may not use every step.

## Reaction sequence 1
(1) Palmitoyl-CoA => 3-Dehydrosphinganine. Palmitoyl-CoA + L-Serine <=> 3-Dehydrosphinganine + CoA + CO2 (R01281, EC 2.3.1.50). Catalysed by serine palmitoyltransferase: 102513007, SPTLC3 (102518407), SPTLC1 (102522516), SPTLC2 (102524534).
(2) 3-Dehydrosphinganine => Sphinganine. Sphinganine + NADP+ <=> 3-Dehydrosphinganine + NADPH + H+ (R02978, EC 1.1.1.102). Catalysed by 3-dehydrosphinganine reductase: KDSR (102524092).
(3) Sphinganine => Dihydroceramide. Acyl-CoA + Sphinganine <=> CoA + Dihydroceramide (R06517, EC 2.3.1.291, 2.3.1.297, 2.3.1.298, 2.3.1.299). Catalysed by sphingoid base N-stearoyltransferase: CERS1 (102507344); sphingoid base N-palmitoyltransferase: CERS5 (102507747), CERS6 (102509169); very-long-chain ceramide synthase: CERS2 (102511821), CERS4 (102519510); very-long-chain ceramide synthase / ultra-long-chain ceramide synthase: CERS3 (102505196).
(4) Dihydroceramide => N-Acylsphingosine. Dihydroceramide + 2 Ferrocytochrome b5 + Oxygen + 2 H+ <=> N-Acylsphingosine + 2 Ferricytochrome b5 + 2 H2O (R06519, EC 1.14.19.17). Catalysed by sphingolipid 4-desaturase/C4-monooxygenase: DEGS1 (102511645), DEGS2 (102514149).
(5) N-Acylsphingosine => Sphingosine. N-Acylsphingosine + H2O <=> Fatty acid + Sphingosine (R01494, EC 3.5.1.23). Catalysed by alkaline ceramidase: ACER1 (102503558), ACER2 (102514300); acid ceramidase: ASAH1 (102503963); neutral ceramidase: 102509981.

## Reaction sequence 2
(1) N-Acylsphingosine => Glucosylceramide. UDP-glucose + N-Acylsphingosine <=> UDP + Glucosylceramide (R01497, EC 2.4.1.80). Catalysed by ceramide glucosyltransferase: UGCG (102523558).
(2) Glucosylceramide => Lactosylceramide. Glucosylceramide + UDP-alpha-D-galactose <=> Lactosylceramide + UDP (R03354, EC 2.4.1.274). Catalysed by beta-1,4-galactosyltransferase 6: B4GALT6 (102503599); beta-1,4-galactosyltransferase 5: B4GALT5 (102521524).

## Reaction sequence 3
(1) Sphingosine => Sphingosine 1-phosphate. Sphingosine + ATP <=> Sphingosine 1-phosphate + ADP (R01926, EC 2.7.1.91). Catalysed by sphingosine kinase: SPHK1 (102523205), SPHK2 (102524512).
(2) Sphingosine 1-phosphate => Ethanolamine phosphate. Sphingosine 1-phosphate <=> Ethanolamine phosphate + Hexadecenal (R06516, EC 4.1.2.27). Catalysed by sphinganine-1-phosphate aldolase: SGPL1 (102505966).

## Reaction sequence 4
(1) N-Acylsphingosine => Galactosylceramide. UDP-alpha-D-galactose + N-Acylsphingosine <=> UDP + Galactosylceramide (R01500, EC 2.4.1.47). Catalysed by ceramide galactosyltransferase: UGT8 (102522568).
(2) Galactosylceramide => Sulfatide. 3'-Phosphoadenylyl sulfate + Galactosylceramide <=> Adenosine 3',5'-bisphosphate + Sulfatide (R04017, EC 2.8.2.11). Catalysed by galactosylceramide sulfotransferase: GAL3ST1 (102519648).
(3) New starting compound: 1-Alkyl-2-acylglycerol => Galactosyl-1-alkyl-2-acylglycerol. 1-Alkyl-2-acylglycerol + UDP-alpha-D-galactose <=> Galactosyl-1-alkyl-2-acylglycerol + UDP (R10804, EC 2.4.1.47). Catalysed by ceramide galactosyltransferase: UGT8.
(4) Galactosyl-1-alkyl-2-acylglycerol => Seminolipid. 3'-Phosphoadenylyl sulfate + Galactosyl-1-alkyl-2-acylglycerol <=> Adenosine 3',5'-bisphosphate + Seminolipid (R10805, EC 2.8.2.11). Catalysed by galactosylceramide sulfotransferase: GAL3ST1.

## Further reactions
Dihydroceramide => Sphinganine. Dihydroceramide + H2O <=> Fatty acid + Sphinganine (R06518, EC 3.5.1.23). Catalysed by dihydroceramidase: ACER3 (102513285); acid ceramidase: ASAH1; neutral ceramidase: 102509981.
Sphinganine => Sphinganine 1-phosphate. ATP + Sphinganine <=> ADP + Sphinganine 1-phosphate (R02976, EC 2.7.1.91). Catalysed by sphingosine kinase: SPHK1, SPHK2.
Sphinganine 1-phosphate => Ethanolamine phosphate. Sphinganine 1-phosphate <=> Ethanolamine phosphate + Hexadecanal (R02464, EC 4.1.2.27). Catalysed by sphinganine-1-phosphate aldolase: SGPL1.
Sphinganine 1-phosphate => Sphinganine. Sphinganine 1-phosphate + H2O <=> Sphinganine + Orthophosphate (R06520, EC 3.1.3.4). Catalysed by phospholipid phosphatase: PLPP1 (102507880), PLPP3 (102510542), PLPP2 (102517507); sphingosine-1-phosphate phosphatase 1: SGPP1 (102505600); sphingosine-1-phosphate phosphotase 2: SGPP2 (102506559).
Phytoceramide => Phytosphingosine. Phytoceramide + H2O <=> Fatty acid + Phytosphingosine (R06528, EC 3.5.1.23). Catalysed by acid ceramidase: ASAH1; neutral ceramidase: 102509981.
N-Acylsphingosine => Ceramide 1-phosphate. ATP + N-Acylsphingosine <=> ADP + Ceramide 1-phosphate (R01495, EC 2.7.1.138). Catalysed by ceramide kinase: CERK (102520729).
Ceramide 1-phosphate => N-Acylsphingosine. Ceramide 1-phosphate + H2O <=> N-Acylsphingosine + Orthophosphate (R06522, EC 3.1.3.4). Catalysed by phospholipid phosphatase: PLPP1, PLPP3, PLPP2; sphingosine-1-phosphate phosphatase 1: SGPP1; sphingosine-1-phosphate phosphotase 2: SGPP2.
Galactosylceramide => N-Acylsphingosine. Galactosylceramide + H2O <=> D-Galactose + N-Acylsphingosine (R03617, EC 3.2.1.46). Catalysed by galactosylceramidase: GALC (102522511).
Sphingomyelin => N-Acylsphingosine. Sphingomyelin + H2O <=> N-Acylsphingosine + Choline phosphate (R02541, EC 3.1.4.12). Catalysed by sphingomyelin phosphodiesterase: SMPD1 (102509587); sphingomyelin phosphodiesterase 2: SMPD2 (102519891); sphingomyelin phosphodiesterase 3: SMPD3 (102519299); sphingomyelin phosphodiesterase 4: SMPD4 (102520572); ectonucleotide pyrophosphatase/phosphodiesterase family member 7: 102504439, ENPP7 (102519400).
N-Acylsphingosine <=> Sphingomyelin. N-Acylsphingosine + Phosphatidylcholine <=> Sphingomyelin + 1,2-Diacyl-sn-glycerol (R08969, EC 2.7.8.27). Catalysed by sphingomyelin synthase / ceramide phosphoethanolamine synthase / phosphatidylethanolamine phospholipase C: SGMS1 (102508365), SGMS2 (102509917).
N-Acylsphingosine => Ceramide phosphoethanolamine. Phosphatidylethanolamine + N-Acylsphingosine <=> Ceramide phosphoethanolamine + 1,2-Diacyl-sn-glycerol (R13541, EC 2.7.8.48). Catalysed by sphingomyelin synthase / ceramide phosphoethanolamine synthase / phosphatidylethanolamine phospholipase C: SGMS1, SGMS2; ceramide phosphoethanolamine synthase / phosphatidylethanolamine phospholipase C: SAMD8 (102519665).
Digalactosylceramide => Galactosylceramide. Digalactosylceramide + H2O <=> Galactosylceramide + D-Galactose (R04019, EC 3.2.1.22). Catalysed by alpha-galactosidase: GLA (102523621).
Sulfatide => Galactosylceramide. Sulfatide + H2O <=> Galactosylceramide + Sulfate (R04856, EC 3.1.6.8). Catalysed by arylsulfatase A: ARSA (102503935).
Digalactosylceramide => Digalactosylceramide sulfate. 3'-Phosphoadenylyl sulfate + Digalactosylceramide <=> Adenosine 3',5'-bisphosphate + Digalactosylceramide sulfate (R05105, EC 2.8.2.11). Catalysed by galactosylceramide sulfotransferase: GAL3ST1.
Sphingosine => N-Acylsphingosine. Acyl-CoA + Sphingosine <=> CoA + N-Acylsphingosine (R01496, EC 2.3.1.291, 2.3.1.297, 2.3.1.298, 2.3.1.299). Catalysed by sphingoid base N-stearoyltransferase: CERS1; sphingoid base N-palmitoyltransferase: CERS5, CERS6; very-long-chain ceramide synthase: CERS2, CERS4; very-long-chain ceramide synthase / ultra-long-chain ceramide synthase: CERS3.
Sphingosine => Psychosine. UDP-alpha-D-galactose + Sphingosine <=> UDP + Psychosine (R01928, EC 2.4.1.47). Catalysed by ceramide galactosyltransferase: UGT8.
Psychosine => Sphingosine. Psychosine + H2O <=> D-Galactose + Sphingosine (R13179, EC 3.2.1.46). Catalysed by galactosylceramidase: GALC.
Glucosylceramide => N-Acylsphingosine. Glucosylceramide + H2O <=> D-Glucose + N-Acylsphingosine (R01498, EC 3.2.1.45). Catalysed by glucosylceramidase: GBA1 (102521101); non-lysosomal glucosylceramidase: GBA2 (102506927).
Lactosylceramide => Glucosylceramide. Lactosylceramide + H2O <=> Glucosylceramide + D-Galactose (R03355, EC 3.2.1.23). Catalysed by beta-galactosidase: 102516561.
Lactosylceramide => Lactosylceramide sulfate. 3'-Phosphoadenylyl sulfate + Lactosylceramide <=> Adenosine 3',5'-bisphosphate + Lactosylceramide sulfate (R12960, EC 2.8.2.11). Catalysed by galactosylceramide sulfotransferase: GAL3ST1.
Lactosylceramide sulfate => Lactosylceramide. Lactosylceramide sulfate + H2O <=> Lactosylceramide + Sulfate (R12961, EC 3.1.6.8). Catalysed by arylsulfatase A: ARSA.
Lactosylceramide sulfate => Gangliotriaosylceramide-II3 sulfate. UDP-N-acetyl-D-galactosamine + Lactosylceramide sulfate <=> UDP + Gangliotriaosylceramide-II3 sulfate (R12962, EC 2.4.1.92). Catalysed by (N-Acetylneuraminyl)-galactosylglucosylceramide N-acetylgalactosaminyltransferase: B4GALNT1 (102520114).
Gangliotriaosylceramide-II3 sulfate => Lactosylceramide sulfate. Gangliotriaosylceramide-II3 sulfate + H2O <=> Lactosylceramide sulfate + N-Acetyl-D-galactosamine (R12963, EC 3.2.1.52). Catalysed by hexosaminidase: HEXA (102513255), HEXB (102514140).
Sphingosine 1-phosphate => Sphingosine. Sphingosine 1-phosphate + H2O <=> Sphingosine + Orthophosphate (R06521, EC 3.1.3.4). Catalysed by phospholipid phosphatase: PLPP1, PLPP3, PLPP2; sphingosine-1-phosphate phosphatase 1: SGPP1; sphingosine-1-phosphate phosphotase 2: SGPP2.
GM4 => Galactosylceramide. Galactosylceramide + N-Acetylneuraminate <=> GM4 + H2O (R04018, EC 3.2.1.18). Catalysed by sialidase-1: NEU1 (102517920); sialidase-2/3/4: NEU3 (102506504), NEU2 (102507209), NEU4 (102520680).
Globoside => alpha-D-Galactosyl-(1->4)-beta-D-galactosyl-(1->4)-beta-D-glucosyl-(1<->1)-ceramide. alpha-D-Galactosyl-(1->4)-beta-D-galactosyl-(1->4)-beta-D-glucosyl-(1<->1)-ceramide + N-Acetyl-D-galactosamine <=> Globoside + H2O (R04184, EC 3.2.1.52). Catalysed by hexosaminidase: HEXA, HEXB.
alpha-D-Galactosyl-(1->4)-beta-D-galactosyl-(1->4)-beta-D-glucosyl-(1<->1)-ceramide => Lactosylceramide. alpha-D-Galactosyl-(1->4)-beta-D-galactosyl-(1->4)-beta-D-glucosyl-(1<->1)-ceramide + H2O <=> D-Galactose + Lactosylceramide (R03618, EC 3.2.1.22). Catalysed by alpha-galactosidase: GLA.
D-Galactosyl-N-acetyl-D-galactosaminyl-(N-acetylneuraminyl)-D-galactosyl-D-glucosylceramide => N-Acetyl-D-galactosaminyl-(N-acetylneuraminyl)-D-galactosyl-D-glucosylceramide. D-Galactosyl-N-acetyl-D-galactosaminyl-(N-acetylneuraminyl)-D-galactosyl-D-glucosylceramide + H2O <=> N-Acetyl-D-galactosaminyl-(N-acetylneuraminyl)-D-galactosyl-D-glucosylceramide + D-Galactose (R04633, EC 3.2.1.23). Catalysed by beta-galactosidase: 102516561.
N-Acetyl-D-galactosaminyl-(N-acetylneuraminyl)-D-galactosyl-D-glucosylceramide => GM3. N-Acetyl-D-galactosaminyl-(N-acetylneuraminyl)-D-galactosyl-D-glucosylceramide + H2O <=> GM3 + N-Acetyl-D-galactosamine (R04586, EC 3.2.1.52). Catalysed by hexosaminidase: HEXA, HEXB.
GM3 => Lactosylceramide. Lactosylceramide + N-Acetylneuraminate <=> GM3 + H2O (R03491, EC 3.2.1.18). Catalysed by sialidase-1: NEU1; sialidase-2/3/4: NEU3, NEU2, NEU4.
GA1 => GA2. GA1 + H2O <=> GA2 + D-Galactose (R05112, EC 3.2.1.23). Catalysed by beta-galactosidase: 102516561.
GA2 => Lactosylceramide. GA2 + H2O <=> Lactosylceramide + N-Acetyl-D-galactosamine (R03492, EC 3.2.1.52). Catalysed by hexosaminidase: HEXA, HEXB.
D-Glucosylsphingosine => Sphingosine. D-Glucosylsphingosine + H2O <=> D-Glucose + Sphingosine (R13178, EC 3.2.1.45). Catalysed by glucosylceramidase: GBA1; non-lysosomal glucosylceramidase: GBA2.

## Other genes on the map
PSAPL1 (102515371): LOW QUALITY PROTEIN: proactivator polypeptide-like 1 [K12382]
PSAP (102518106): LOW QUALITY PROTEIN: prosaposin [K12382]
GM2A (102513930): ganglioside GM2 activator [K12383]

This pathway is Sphingolipid metabolism - Camelus ferus (Wild Bactrian camel).
KEGG pathway cfr00600
Class: Metabolism > Lipid metabolism

## Modules complete in this genome
Lactosylceramide biosynthesis (M00066)
Sphingosine biosynthesis (M00099)
Sphingosine degradation (M00100)
Sulfoglycolipids biosynthesis, ceramide/1-alkyl-2-acylglycerol => sulfatide/seminolipid (M00067)
Ceramide biosynthesis (M00094)
